Pathway: Homologous recombination - Halopseudomonas aestusnigri
KEGG pathway haes03440
Organism: Halopseudomonas aestusnigri (Prokaryotes > Bacteria > other Gammaproteobacteria > Halopseudomonas)
Projected from a reference pathway through KEGG orthologs, so not all of it need apply to this organism.
Class: Genetic Information Processing > Replication and repair

Homologous recombination (HR) is essential for the accurate repair of DNA double-strand breaks (DSBs), potentially lethal lesions. HR takes place in the late S-G2 phase of the cell cycle and involves the generation of a single-stranded region of DNA, followed by strand invasion, formation of a Holliday junction, DNA synthesis using the intact strand as a template, branch migration and resolution. It is investigated that RecA/Rad51 family proteins play a central role. The breast cancer susceptibility protein Brca2 and the RecQ helicase BLM (Bloom syndrome mutated) are tumor suppressors that maintain genome integrity, at least in part, through HR.

Genes
recJ (LO767_12175): single-stranded-DNA-specific exonuclease RecJ [K07462; EC 3.1.-.-]
ssb (LO767_14635): single-stranded DNA-binding protein [K03111]
recF (LO767_16560): DNA replication/repair protein RecF [K03629]
recO (LO767_12055): DNA repair protein RecO [K03584]
recR (LO767_04675): recombination mediator RecR [K06187]
recA (LO767_03635): recombinase RecA [K03553]
polA (LO767_17410): DNA polymerase I [K02335; EC 2.7.7.7]
ruvA (LO767_03985): Holliday junction branch migration protein RuvA [K03550]
ruvB (LO767_03990): Holliday junction branch migration DNA helicase RuvB [K03551; EC 5.6.2.4]
ruvC (LO767_03980): crossover junction endodeoxyribonuclease RuvC [K01159; EC 3.1.21.10]
recG (LO767_16000): ATP-dependent DNA helicase RecG [K03655; EC 5.6.2.4]
recB (LO767_14235): exodeoxyribonuclease V subunit beta [K03582; EC 3.1.11.5]
recC (LO767_14240): exodeoxyribonuclease V subunit gamma [K03583; EC 3.1.11.5]
recD (LO767_14230): exodeoxyribonuclease V subunit alpha [K03581; EC 3.1.11.5]
dnaE (LO767_11795): DNA polymerase III subunit alpha [K02337; EC 2.7.7.7]
dnaN (LO767_16555): DNA polymerase III subunit beta [K02338; EC 2.7.7.7]
dnaX (LO767_04665): DNA polymerase III subunit gamma/tau [K02343; EC 2.7.7.7]
holA (LO767_11300): DNA polymerase III subunit delta [K02340; EC 2.7.7.7]
LO767_05490: DNA polymerase III subunit delta' [K02341; EC 2.7.7.7]
dnaQ (LO767_05090): DNA polymerase III subunit epsilon [K02342; EC 2.7.7.7]
LO767_07730: 3'-5' exonuclease [K02342; EC 2.7.7.7]
LO767_14170: 3'-5' exonuclease [K02342; EC 2.7.7.7]
LO767_12815: DNA polymerase III subunit chi [K02339; EC 2.7.7.7]
LO767_14960: primosomal protein N' [K04066; EC 5.6.2.4]
